# Natural killer cell mediated cytotoxicity - Microcebus murinus (gray mouse lemur)
KEGG pathway mmur04650
Organism: Microcebus murinus (gray mouse lemur) (Eukaryotes > Animals > Mammals > Primates)
Genes are placed on KEGG's reference pathway by orthology. The organism may not use every step.
Class: Organismal Systems > Immune system

Natural killer (NK) cells are lymphocytes of the innate immune system that are involved in early defenses against both allogeneic (nonself) cells and autologous cells undergoing various forms of stress, such as infection with viruses, bacteria, or parasites or malignant transformation. Although NK cells do not express classical antigen receptors of the immunoglobulin gene family, such as the antibodies produced by B cells or the T cell receptor expressed by T cells, they are equipped with various receptors whose engagement allows them to discriminate between target and nontarget cells. Activating receptors bind ligands on the target cell surface and trigger NK cell activation and target cell lysis. However Inhibitory receptors recognize MHC class I molecules (HLA) and inhibit killing by NK cells by overruling the actions of the activating receptors. This inhibitory signal is lost when the target cells do not express MHC class I and perhaps also in cells infected with virus, which might inhibit MHC class I exprssion or alter its conformation. The mechanism of NK cell killing is the same as that used by the cytotoxic T cells generated in an adaptive immune response; cytotoxic granules are released onto the surface of the bound target cell, and the effector proteins they contain penetrate the cell membrane and induce programmed cell death.

Interactions and regulation (reference wiring, genes placed by orthology)
  Key: -> activation, -| inhibition, => induced expression, =| repressed expression, --- binding, -+- dissociation, ..> indirect effect, -/- lost interaction, ... state change.
  the complex of 105866304 [KLRD1]/105866305 [KLRD1] + 105866289 [KLRC1]/105866292 [KLRC1]/105866296 [KLRC1] -> PTPN6; PTPN11
  PTPN11 -| VAV3/VAV1/VAV2; LCP2; LAT/LAT2 (dephosphorylation)
  LCP2 -> GRB2
  GRB2 -> SOS2/SOS1
  SOS2/SOS1 -> HRAS/KRAS/NRAS
  HRAS/KRAS/NRAS -> BRAF/RAF1/ARAF
  BRAF/RAF1/ARAF -> MAP2K1/MAP2K2 (phosphorylation)
  MAP2K1/MAP2K2 -> MAPK6/MAPK3/MAPK1 (phosphorylation)
  MAPK6/MAPK3/MAPK1 ..> TNF; CSF2; IFNG
  IFNG -> IFNGR1/IFNGR2; IFNAR1 group (IFNAR1, IFNAR2, IFNGR1, IFNGR2)
  IFNGR1/IFNGR2 ..> FAS
  IFNAR1 group ..> TNFSF10
  TNFSF10 -> 105857120 [TNFRSF10A_B] group (105857120 [TNFRSF10A_B], 105857162 [TNFRSF10A_B], 105867538 [TNFRSF10A_B], 105872888 [TNFRSF10A_B], 105879846 [TNFRSF10A_B])
  VAV3/VAV1/VAV2 -> RAC1/RAC2/RAC3
  RAC1/RAC2/RAC3 -> PAK1
  PAK1 -> MAP2K1/MAP2K2 (phosphorylation)
  LAT/LAT2 -> GRB2
  PTPN6 -| VAV3/VAV1/VAV2; LCP2; LAT/LAT2 (dephosphorylation)
  ICAM1/ICAM2 -> the complex of ITGAL + ITGB2/105876204 [ITGB2]/105879083 [ITGB2]
  ICAM1/ICAM2 -> the complex of ITGB2/105876204 [ITGB2]/105879083 [ITGB2] + ITGAL
  the complex of ITGB2/105876204 [ITGB2]/105879083 [ITGB2] + ITGAL -> PTK2B; VAV3/VAV1/VAV2
  PTK2B -> RAC1/RAC2/RAC3
  LCK -> TYROBP (phosphorylation)
  TYROBP -> ZAP70; SYK
  TYROBP --- 105866304 [KLRD1]/105866305 [KLRD1]; NCR2
  SYK -> PIK3CA group (PIK3CA, PIK3CB, PIK3CD, PIK3R2, PIK3R3, PIK3R1); SHC1 group (SHC1, SHC2, SHC3, SHC4)
  SYK -> LCP2; LAT/LAT2; LAT (phosphorylation)
  SHC1 group -> GRB2
  PIK3CA group -> RAC1/RAC2/RAC3
  LAT -> GRB2; PLCG1/PLCG2
  ZAP70 -> PIK3CA group; SHC1 group
  ZAP70 -> LCP2; LAT/LAT2; LAT (phosphorylation)
  SH3BP2 --- VAV3/VAV1/VAV2; PLCG1/PLCG2
  PLCG1/PLCG2 -> VAV3/VAV1/VAV2
  105862892 [IGH]/105883149 [IGH] -> 105873562 [FCGR3]
  FYN -> TYROBP; FCER1G; CD247 (phosphorylation)
  CD247 -> ZAP70; SYK
  CD247 --- 105877180 [NCR1]; 105873562 [FCGR3]
  FCER1G -> ZAP70; SYK
  FCER1G --- 105877180 [NCR1]; 105873562 [FCGR3]
  109730831 [MIC] -> KLRK1
  CD48 -> CD244
  CD244 -> SH2D1B; SH2D1A; LAT
  SH2D1A -> FYN
  FYN -> CD244 (phosphorylation)
  HCST -> PLCG1/PLCG2; PIK3CA group; GRB2
  HCST --- KLRK1
  PPP3CC group (PPP3CC, PPP3CA, PPP3CB, PPP3R1, PPP3R2) -> NFATC2/NFATC1 (dephosphorylation)
  NFATC2/NFATC1 ..> TNF; CSF2
  IFNG group (IFNG, IFNB1, 105874211 [IFNA], 105874212 [IFNA], 105874214 [IFNA], 105874217 [IFNA]) -> IFNAR1 group
  FASLG -> FAS
  105864427 [GZMB] group (105864427 [GZMB], 105864431 [GZMB], 105864432 [GZMB], 105864434 [GZMB], 105864436 [GZMB], 105864583 [GZMB]) -> CASP3/105880624 [CASP3]; BID

Genes
  PIK3CA (105855821): phosphatidylinositol 4,5-bisphosphate 3-kinase catalytic subunit alpha isoform isoform X1 [K00922; EC 2.7.1.153]
  PIK3CB (105862660): phosphatidylinositol 4,5-bisphosphate 3-kinase catalytic subunit beta isoform isoform X1 [K00922; EC 2.7.1.153]
  PIK3CD (105886063): phosphatidylinositol 4,5-bisphosphate 3-kinase catalytic subunit delta isoform isoform X1 [K00922; EC 2.7.1.153]
  PLCG1 (105865830): 1-phosphatidylinositol 4,5-bisphosphate phosphodiesterase gamma-1 isoform X1 [K01116; EC 3.1.4.11]
  105864427: granzyme B-like [K01353; EC 3.4.21.79]
  105864431: granzyme B-like [K01353; EC 3.4.21.79]
  105864432: granzyme B-like [K01353; EC 3.4.21.79]
  105864434: granzyme B-like [K01353; EC 3.4.21.79]
  105864436: granzyme B-like [K01353; EC 3.4.21.79]
  105864583: granzyme B-like [K01353; EC 3.4.21.79]
  105880624: caspase 3 [K02187; EC 3.4.22.56]
  CASP3 (105882502): caspase-3 isoform X2 [K02187; EC 3.4.22.56]
  PIK3R2 (105855026): phosphatidylinositol 3-kinase regulatory subunit beta [K02649]
  PIK3R3 (105877483): phosphatidylinositol 3-kinase regulatory subunit gamma isoform X1 [K02649]
  PIK3R1 (105881219): phosphatidylinositol 3-kinase regulatory subunit alpha isoform X1 [K02649]
  PRKCA (105861618): protein kinase C alpha type isoform X1 [K02677; EC 2.7.11.13]
  HRAS (105874032): GTPase HRas [K02833]
  SOS2 (105867678): son of sevenless homolog 2 [K03099]
  SOS1 (105884529): son of sevenless homolog 1 [K03099]
  TNF (105858137): tumor necrosis factor isoform X1 [K03156]
  PPP3CC (105857150): serine/threonine-protein phosphatase 2B catalytic subunit gamma isoform isoform X1 [K04348; EC 3.1.3.16]
  PPP3CA (105863295): serine/threonine-protein phosphatase 2B catalytic subunit alpha isoform isoform X1 [K04348; EC 3.1.3.16]
  PPP3CB (105868798): serine/threonine-protein phosphatase 2B catalytic subunit beta isoform isoform X1 [K04348; EC 3.1.3.16]
  GRB2 (105878936): growth factor receptor-bound protein 2 [K04364]
  BRAF (105873244): serine/threonine-protein kinase B-raf isoform X1 [K04365; EC 2.7.11.1]
  RAF1 (105882676): RAF proto-oncogene serine/threonine-protein kinase isoform X1 [K04366; EC 2.7.11.1]
  MAP2K1 (105868083): dual specificity mitogen-activated protein kinase kinase 1 [K04368; EC 2.7.12.2]
  MAP2K2 (105873938): dual specificity mitogen-activated protein kinase kinase 2 [K04369; EC 2.7.12.2]
  MAPK6 (105870697): mitogen-activated protein kinase 1/3 [K04371; EC 2.7.11.24]
  MAPK3 (105871124): mitogen-activated protein kinase 3 [K04371; EC 2.7.11.24]
  MAPK1 (105877796): mitogen-activated protein kinase 1 [K04371; EC 2.7.11.24]
  FASLG (105871667): tumor necrosis factor ligand superfamily member 6 [K04389]
  FAS (105871657): tumor necrosis factor receptor superfamily member 6 [K04390]
  RAC1 (105868254): ras-related C3 botulinum toxin substrate 1 isoform X1 [K04392]
  PAK1 (105860338): serine/threonine-protein kinase PAK 1 [K04409; EC 2.7.11.1]
  NFATC1 (105884723): nuclear factor of activated T-cells, cytoplasmic 1 isoform X1 [K04446]
  IFNG (105880942): interferon gamma [K04687]
  TNFSF10 (105855430): tumor necrosis factor ligand superfamily member 10 isoform X1 [K04721]
  105857120: tumor necrosis factor receptor superfamily member 10A/B [K04722]
  105857162: tumor necrosis factor receptor superfamily member 10A/B [K04722]
  105867538: tumor necrosis factor receptor superfamily member 10A/B [K04722]
  105872888: tumor necrosis factor receptor superfamily member 10A/B [K04722]
  105879846: tumor necrosis factor receptor superfamily member 10A/B [K04722]
  BID (105861876): BH3-interacting domain death agonist isoform X1 [K04726]
  IFNAR1 (105861517): interferon alpha/beta receptor 1 [K05130]
  IFNAR2 (105880106): interferon alpha/beta receptor 2 isoform X1 [K05131]
  IFNGR1 (105860595): LOW QUALITY PROTEIN: interferon gamma receptor 1 [K05132]
  IFNGR2 (105861514): interferon gamma receptor 2 isoform X1 [K05133]
  105874211: interferon alpha-10-like [K05414]
  105874212: interferon alpha-10-like [K05414]
  105874214: interferon alpha-4-like [K05414]
  105874217: interferon alpha-10-like [K05414]
  IFNB1 (105874210): interferon beta [K05415]
  CSF2 (105869943): granulocyte-macrophage colony-stimulating factor [K05427]
  PTPN6 (105868990): tyrosine-protein phosphatase non-receptor type 6 isoform X1 [K05697; EC 3.1.3.48]
  FYN (105864918): tyrosine-protein kinase Fyn isoform X1 [K05703; EC 2.7.10.2]
  ITGAL (105871080): integrin alpha-L isoform X1 [K05718]
  VAV3 (105863975): guanine nucleotide exchange factor VAV3 isoform X2 [K05730]
  VAV1 (105869683): proto-oncogene vav isoform X1 [K05730]
  VAV2 (105880820): guanine nucleotide exchange factor VAV2 isoform X1 [K05730]
  SYK (105876181): tyrosine-protein kinase SYK isoform X1 [K05855; EC 2.7.10.2]
  LCK (105871813): tyrosine-protein kinase Lck [K05856; EC 2.7.10.2]
  PLCG2 (105859475): 1-phosphatidylinositol 4,5-bisphosphate phosphodiesterase gamma-2 [K05859; EC 3.1.4.11]
  PTK2B (105877126): protein-tyrosine kinase 2-beta isoform X1 [K05871; EC 2.7.10.2]
  PPP3R1 (105863245): calcineurin subunit B type 1 isoform X1 [K06268]
  PPP3R2 (105873751): calcineurin subunit B type 2 [K06268]
  SHC1 (105873192): SHC-transforming protein 1 isoform X1 [K06279]
  CD247 (105881893): CD3Z antigen, zeta polypeptide [K06453]
  105873562: low affinity immunoglobulin gamma Fc region receptor III-like isoform X1 [K06463]
  105876204: integrin beta-2-like [K06464]
  105879083: LOW QUALITY PROTEIN: integrin beta-2-like [K06464]
  ITGB2 (105879643): integrin beta-2 [K06464]
  CD48 (105862710): CD48 antigen [K06479]
  ICAM1 (105885597): intercellular adhesion molecule 1 [K06490]
  105866304: natural killer cells antigen CD94-like [K06516]
  105866305: natural killer cells antigen CD94-like [K06516]
  ICAM2 (105861732): intercellular adhesion molecule 2 isoform X1 [K06523]
  105866289: NKG2-A/NKG2-B type II integral membrane protein-like [K06541]
  105866292: NKG2-A/NKG2-B type II integral membrane protein-like [K06541]
  105866296: NKG2-A/NKG2-B type II integral membrane protein-like [K06541]
  CD244 (105862702): natural killer cell receptor 2B4 [K06582]
  KLRK1 (105866295): NKG2-D type II integral membrane protein isoform X1 [K06728]
  105877180: natural cytotoxicity triggering receptor 1 [K06741]
  NCR2 (105869144): natural cytotoxicity triggering receptor 2 [K06742]
  NCR2 (105875878): natural cytotoxicity triggering receptor 2 [K06742]
  105862892: uncharacterized protein LOC105862892 [K06856]
  105883149: uncharacterized protein LOC105883149 [K06856]
  PTPN11 (105878675): tyrosine-protein phosphatase non-receptor type 11 isoform X1 [K07293; EC 3.1.3.48]
  ZAP70 (105883661): tyrosine-protein kinase ZAP-70 [K07360; EC 2.7.10.2]
  LCP2 (105867165): lymphocyte cytosolic protein 2 [K07361]
  LAT (105868289): linker for activation of T-cells family member 1 isoform X1 [K07362]
  PRF1 (105870191): perforin-1 [K07818]
  KRAS (105857286): GTPase KRas isoform X1 [K07827]
  NRAS (105878710): GTPase NRas [K07828]
  RAC2 (105883746): ras-related C3 botulinum toxin substrate 2 isoform X1 [K07860]
  RAC3 (105878067): ras-related C3 botulinum toxin substrate 3 isoform X1 [K07861]
  FCER1G (105873550): high affinity immunoglobulin epsilon receptor subunit gamma [K07983]
  SH3BP2 (105856011): SH3-domain binding protein 2 [K07984]
  109730831: MHC class I-related protein [K07985]
  HCST (105876903): hematopoietic cell signal transducer [K07988]
  SH2D1B (105873576): SH2 domain-containing protein 1B [K07989]
  SH2D1A (105868563): SH2 domain-containing protein 1A [K07990]
  TYROBP (105876902): TYRO protein tyrosine kinase binding protein [K07992]
  ARAF (105862190): serine/threonine-protein kinase A-Raf isoform X1 [K08845; EC 2.7.11.1]
  NFATC2 (105872262): nuclear factor of activated T-cells, cytoplasmic 2 isoform X1 [K17332]
  SHC2 (105860825): SHC-transforming protein 2 isoform X1 [K17447]
  SHC3 (105876163): SHC-transforming protein 3 isoform X1 [K17448]
  SHC4 (105870730): SHC-transforming protein 4 isoform X1 [K17449]
  PRKCB (105879718): protein kinase C beta type isoform X1 [K19662; EC 2.7.11.13]
  PRKCG (105874723): protein kinase C gamma type [K19663; EC 2.7.11.13]
  LAT2 (105858837): linker for activation of T-cells family member 2 [K26356]
